# Lysine degradation - Paraglaciecola mesophila
KEGG pathway pmes00310
Organism: Paraglaciecola mesophila (Prokaryotes > Bacteria > other Gammaproteobacteria > Paraglaciecola)
Projected from a reference pathway through KEGG orthologs, so not all of it need apply to this organism.
Class: Metabolism > Amino acid metabolism

Reactions
* 5-Oxopentanoate <=> Glutarate. 5-Oxopentanoate + NAD+ + H2O <=> Glutarate + NADH + H+ (R02401, EC 1.2.1.20). Catalysed by succinate-semialdehyde dehydrogenase / glutarate-semialdehyde dehydrogenase: FX988_00333, FX988_01828.
* Glutaryl-CoA => Crotonoyl-CoA. Glutaryl-CoA + Electron-transferring flavoprotein <=> Crotonoyl-CoA + Reduced electron-transferring flavoprotein + CO2 (R02488, EC 1.3.8.6). Catalysed by glutaryl-CoA dehydrogenase: FX988_02296.
* Crotonoyl-CoA => (S)-3-Hydroxybutanoyl-CoA. (S)-3-Hydroxybutanoyl-CoA <=> Crotonoyl-CoA + H2O (R03026, EC 4.2.1.17). Catalysed by 3-hydroxyacyl-CoA dehydrogenase / enoyl-CoA hydratase / 3-hydroxybutyryl-CoA epimerase: FX988_00969; 3-hydroxyacyl-CoA dehydrogenase / enoyl-CoA hydratase / 3-hydroxybutyryl-CoA epimerase / enoyl-CoA isomerase: FX988_02816.
* (S)-3-Hydroxybutanoyl-CoA <=> Acetoacetyl-CoA. (S)-3-Hydroxybutanoyl-CoA + NAD+ <=> Acetoacetyl-CoA + NADH + H+ (R01975, EC 1.1.1.35). Catalysed by 3-hydroxyacyl-CoA dehydrogenase / enoyl-CoA hydratase / 3-hydroxybutyryl-CoA epimerase: FX988_00969; 3-hydroxyacyl-CoA dehydrogenase / enoyl-CoA hydratase / 3-hydroxybutyryl-CoA epimerase / enoyl-CoA isomerase: FX988_02816.
* Acetoacetyl-CoA => Acetyl-CoA. 2 Acetyl-CoA <=> CoA + Acetoacetyl-CoA (R00238, EC 2.3.1.9). Catalysed by acetyl-CoA C-acetyltransferase: FX988_00339, FX988_03993.
* L-Lysine <=> D-Lysine (R00460, EC 5.1.1.10). Catalysed by amino-acid racemase: FX988_02618.
* (R)-2-Hydroxyglutarate <=> 2-Oxoglutarate (R13036, EC 1.1.-.-). Catalysed by (R)-2-hydroxyglutarate dehydrogenase: FX988_04279.
* [Dihydrolipoyllysine-residue succinyltransferase] S-glutaryldihydrolipoyllysine => Glutaryl-CoA. Glutaryl-CoA + Enzyme N6-(dihydrolipoyl)lysine <=> CoA + [Dihydrolipoyllysine-residue succinyltransferase] S-glutaryldihydrolipoyllysine (R02571, EC 2.3.1.61). Catalysed by 2-oxoglutarate dehydrogenase E2 component (dihydrolipoamide succinyltransferase): FX988_00085.
* Enzyme N6-(dihydrolipoyl)lysine => Enzyme N6-(lipoyl)lysine. Enzyme N6-(dihydrolipoyl)lysine + NAD+ <=> Enzyme N6-(lipoyl)lysine + NADH + H+ (R07618, EC 1.8.1.4). Catalysed by dihydrolipoyl dehydrogenase: FX988_03577.
* D-Lysine <=> 6-Amino-2-oxohexanoate. D-Lysine + 2-Oxo acid <=> 6-Amino-2-oxohexanoate + D-Amino acid (R02851, EC 2.6.1.21). Catalysed by D-alanine transaminase: FX988_02354.
